One subsystem of EMBL GEMs Algoriphagus vanfongensis DSM 17529, a genome-scale metabolic model of Algoriphagus vanfongensis DSM 17529: 28 reactions and 15 genes.
The model file names no subsystems; reactions are grouped by the subsystem or pathway that their identifiers have in BiGG, VMH, KEGG or MetaCyc, so a group may be only a fragment of its pathway.

1. Calcium / sodium antiporter (1:1)
   Calcium [cytosol] + Sodium [periplasm] <-> Sodium [cytosol] + Calcium [periplasm]
   Genes: WP_026955823.1

2. Chloride transport out via proton antiport (2:1) (periplasm)
   H+ [cytosol] + 2 Chloride [periplasm] -> 2 Chloride [cytosol] + H+ [periplasm]
   Genes: WP_026956281.1

3. Cobalt (Co+2) ABC transporter (periplasm)
   ATP [cytosol] + Co2+ [cytosol] + H2O [cytosol] -> ADP [cytosol] + H+ [cytosol] + Phosphate [cytosol] + Co2+ [periplasm]
   Genes: WP_035464678.1

4. Cobalt (Co+2) transport out via proton antiport (periplasm)
   Co2+ [cytosol] + H+ [periplasm] -> H+ [cytosol] + Co2+ [periplasm]
   Genes: WP_026953547.1 or WP_026956675.1

5. Cuprous Oxidase (Cu+1), EC 1.16.3
   4 Cu+ + 4 H+ + O2 -> 4 Cu2+ + 2 H2O  (periplasm)
   Genes: WP_026956679.1

6. Copper transport in via permease (no H+)
   Cu2+ [periplasm] -> Cu2+ [cytosol]

7. Iron (II) transport via ABC system (periplasm)
   ATP [cytosol] + H2O [cytosol] + Fe2+ [periplasm] -> ADP [cytosol] + Fe2+ [cytosol] + H+ [cytosol] + Phosphate [cytosol]
   Genes: WP_026954177.1 or WP_026955192.1

8. Fe-enterobactin transport via ABC system (periplasm), EC 3.6.3.34
   ATP [cytosol] + H2O [cytosol] + Fe-enterobactin [periplasm] -> ADP [cytosol] + Fe-enterobactin [cytosol] + H+ [cytosol] + Phosphate [cytosol]

9. Fe-enterobactin reduction (Fe(III)-unloading)
   Flavin adenine dinucleotide reduced + 2 Fe-enterobactin -> 2 Enterochelin + Flavin adenine dinucleotide oxidized + 2 Fe2+ + 2 H+  (cytosol)

10. Enterochelin transport (secretion periplasm)
   Enterochelin [periplasm] + H+ [periplasm] -> H+ [cytosol] + Enterochelin [extracellular space]
   Genes: WP_026955198.1

11. Ferroxidase, EC 1.16.3.1
   4 Fe2+ + 4 H+ + O2 -> 4 Fe3+ + 2 H2O  (periplasm)
   Genes: WP_026956679.1

12. Magnesium (Mg+2) ABC transporter (ubtake, periplasm), EC 3.6.3.2
   ATP [cytosol] + H2O [cytosol] + Magnesium [periplasm] -> ADP [cytosol] + H+ [cytosol] + Magnesium [cytosol] + Phosphate [cytosol]
   Genes: WP_026954547.1 or WP_026956754.1

13. Manganese (Mn+2) transport out via proton antiport (periplasm)
   Mn2+ [cytosol] + H+ [periplasm] -> H+ [cytosol] + Mn2+ [periplasm]
   Genes: WP_026953547.1 or WP_026956675.1

14. Molybdate transport via ABC system (periplasm), EC 3.6.3.29
   ATP [cytosol] + H2O [cytosol] + Molybdate [periplasm] -> ADP [cytosol] + H+ [cytosol] + Molybdate [cytosol] + Phosphate [cytosol]

15. Sodium transport out via proton antiport (cytoplasm to periplasm)
   Sodium [cytosol] + H+ [periplasm] -> H+ [cytosol] + Sodium [periplasm]
   Genes: WP_026955165.1

16. Ammonia reversible transport (periplasm)
   Ammonium [periplasm] <-> Ammonium [cytosol]
   Genes: none (spontaneous)

17. Nickle (Ni+2) transport out via proton antiport (periplasm)
   Nickel [cytosol] + H+ [periplasm] -> H+ [cytosol] + Nickel [periplasm]
   Genes: WP_026953547.1 or WP_026956675.1

18. Nitrite transport in via proton symport, reversible (periplasm)
   H+ [periplasm] + Nitrite [periplasm] <-> H+ [cytosol] + Nitrite [cytosol]
   Genes: WP_035464054.1

19. O2 transport via diffusion (periplasm)
   O2 [periplasm] <-> O2 [cytosol]
   Genes: none (spontaneous)

20. Salmochelin S4 Fe III transport via ABC system periplasm
   ATP [cytosol] + H2O [cytosol] + Salmochelin-S4-Fe-III [periplasm] -> ADP [cytosol] + H+ [cytosol] + Phosphate [cytosol] + Salmochelin-S4-Fe-III [cytosol]

21. Salmochelin S4 Fe III reduction Fe III unloading
   Flavin adenine dinucleotide reduced + 2 Salmochelin-S4-Fe-III -> Flavin adenine dinucleotide oxidized + 2 Fe2+ + 2 H+ + 2 Salmochelin-S4  (cytosol)

22. Salmochelin S4 transport secretion periplasm
   H+ [periplasm] + Salmochelin-S4 [periplasm] -> H+ [cytosol] + Salmochelin-S4 [extracellular space]

23. Sulfate transport in via proton symport (periplasm to cytoplasm)
   H+ [periplasm] + Sulfate [periplasm] -> H+ [cytosol] + Sulfate [cytosol]

24. Zinc (Zn+2) transport out via proton antiport (periplasm)
   Zinc [cytosol] + H+ [periplasm] -> H+ [cytosol] + Zinc [periplasm]
   Genes: WP_026953547.1 or WP_026956675.1

25. Cadmium (Cd+2) transport out via proton antiport (periplasm)
   Cadmium [cytosol] + H+ [periplasm] -> H+ [cytosol] + Cadmium [periplasm]
   Genes: WP_026953547.1 or WP_026956675.1

26. Cadmium (+2) transport in via permease (no H+)
   Cadmium [periplasm] -> Cadmium [cytosol]

27. Potassium transport in via proton symport (periplasm)
   H+ [periplasm] + Potassium [periplasm] -> H+ [cytosol] + Potassium [cytosol]
   Genes: WP_026954232.1

28. Potassium transport out via proton antiport (periplasm)
   Potassium [cytosol] + H+ [periplasm] -> H+ [cytosol] + Potassium [periplasm]
   Genes: WP_035464777.1

Subsystem: Inorganic Ion Transport and Metabolism